Organism: Elaeis guineensis
Source: MapMan bin assignment (PLAZA 5.0)

Genes assigned to this bin (3):
- p5.00_sc00012_p0096
- p5.00_sc00182_p0046
- p5.00_sc00404_p0001

MapMan bin: RNA processing > RNA surveillance > mRNA deadenylation-dependent decay > mRNA deadenylation > CCR4-NOT complex > deadenylase component CAF1
Identifier: 16.4.2.1.2.2
Parent bin: RNA processing > RNA surveillance > mRNA deadenylation-dependent decay > mRNA deadenylation > CCR4-NOT complex
